Arginine and proline metabolism - Schlesneria sp. DSM 10557
KEGG pathway schl00330
Organism: Schlesneria sp. DSM 10557 (Prokaryotes > Bacteria > Planctomycetota > Schlesneria)
The steps and any description are KEGG's general ones. This genome's genes are matched to them by orthology.
Only part of this genome's gene assignments is listed here.
Class: Metabolism > Amino acid metabolism

Proline biosynthesis, glutamate => proline (module M00015, complete in this genome)
Step 1: L-Glutamate => L-Glutamyl 5-phosphate. ATP + L-Glutamate <=> ADP + L-Glutamyl 5-phosphate (R00239, EC 2.7.2.11). Catalysed by glutamate 5-kinase: proB (QJS52_07670).
Step 2: L-Glutamyl 5-phosphate => L-Glutamate 5-semialdehyde. Reaction R03313.
Step 3: L-Glutamate 5-semialdehyde <=> (S)-1-Pyrroline-5-carboxylate. L-Glutamate 5-semialdehyde <=> (S)-1-Pyrroline-5-carboxylate + H2O (R03314). Non-enzymatic.
Step 4: (S)-1-Pyrroline-5-carboxylate <=> L-Proline. L-Proline + NADP+ <=> (S)-1-Pyrroline-5-carboxylate + NADPH + H+ (R01251, EC 1.5.1.2). Catalysed by pyrroline-5-carboxylate reductase: proC (QJS52_20425).

Proline degradation, proline => glutamate (module M00970, complete in this genome)
Step 1: L-Proline => (S)-1-Pyrroline-5-carboxylate. L-Proline + Quinone <=> (S)-1-Pyrroline-5-carboxylate + Hydroquinone (R01253, EC 1.5.5.2). Catalysed by RHH-type transcriptional regulator, proline utilization regulon repressor / proline dehydrogenase / delta 1-pyrroline-5-carboxylate dehydrogenase: pruA (QJS52_10680).
Step 2: (S)-1-Pyrroline-5-carboxylate <=> L-Glutamate 5-semialdehyde. L-Glutamate 5-semialdehyde <=> (S)-1-Pyrroline-5-carboxylate + H2O (R03314). Non-enzymatic.
Step 3: L-Glutamate 5-semialdehyde => L-Glutamate. L-Glutamate 5-semialdehyde + NADP+ + H2O <=> L-Glutamate + NADPH + H+ (R13148, EC 1.2.1.88). Catalysed by RHH-type transcriptional regulator, proline utilization regulon repressor / proline dehydrogenase / delta 1-pyrroline-5-carboxylate dehydrogenase: pruA.

Polyamine biosynthesis, arginine => agmatine => putrescine => spermidine (module M00133, partly present)
Step 1: L-Arginine => Agmatine. L-Arginine <=> Agmatine + CO2 (R00566, EC 4.1.1.19). Catalysed by arginine decarboxylase: speA (QJS52_11770).
Step 2: Agmatine => Putrescine. Reaction R01157.
Step 3: New starting compound: S-Adenosyl-L-methionine => S-Adenosylmethioninamine. S-Adenosyl-L-methionine + H+ <=> S-Adenosylmethioninamine + CO2 (R00178, EC 4.1.1.50). Catalysed by S-adenosylmethionine decarboxylase: speD (QJS52_17705).
Step 4: S-Adenosylmethioninamine + Putrescine => Spermidine. Reaction R01920.

Further reactions
N4-Acetylaminobutanal => 4-Acetamidobutanoate. N4-Acetylaminobutanal + NAD+ + H2O <=> 4-Acetamidobutanoate + NADH + H+ (R05050, EC 1.2.1.3). Catalysed by aldehyde dehydrogenase (NAD+): QJS52_08500, QJS52_13080.
(S)-1-Pyrroline-5-carboxylate <=> L-Proline. L-Proline + NAD+ <=> (S)-1-Pyrroline-5-carboxylate + NADH + H+ (R01248, EC 1.5.1.2). Catalysed by pyrroline-5-carboxylate reductase: proC.
L-Arginine => L-Ornithine. L-Arginine + 2 H2O <=> L-Ornithine + CO2 + 2 Ammonia (R13308, EC 3.5.3.27). Catalysed by arginine dihydrolase: QJS52_04315.
4-Aminobutyraldehyde => 4-Aminobutanoate. 4-Aminobutyraldehyde + NADP+ + H2O <=> 4-Aminobutanoate + NADPH + H+ (R01986, EC 1.2.1.3). Catalysed by aldehyde dehydrogenase (NAD+): QJS52_08500, QJS52_13080.
4-Aminobutyraldehyde => 4-Aminobutanoate. 4-Aminobutyraldehyde + NAD+ + H2O <=> 4-Aminobutanoate + NADH + H+ (R02549, EC 1.2.1.3). Catalysed by aldehyde dehydrogenase (NAD+): QJS52_08500, QJS52_13080.
Creatinine => N-Methylhydantoin. Creatinine + H2O <=> N-Methylhydantoin + Ammonia (R02922, EC 3.5.4.21). Catalysed by cytosine/creatinine deaminase: QJS52_05695.
L-Glutamate 5-semialdehyde => L-Glutamate. L-Glutamate 5-semialdehyde + NAD+ + H2O <=> L-Glutamate + NADH + H+ (R00245, EC 1.2.1.88). Catalysed by RHH-type transcriptional regulator, proline utilization regulon repressor / proline dehydrogenase / delta 1-pyrroline-5-carboxylate dehydrogenase: pruA.
(S)-1-Pyrroline-5-carboxylate => L-Glutamate. (S)-1-Pyrroline-5-carboxylate + NAD+ + 2 H2O <=> L-Glutamate + NADH + H+ (R00707, EC 1.2.1.88). Catalysed by RHH-type transcriptional regulator, proline utilization regulon repressor / proline dehydrogenase / delta 1-pyrroline-5-carboxylate dehydrogenase: pruA.
L-1-Pyrroline-3-hydroxy-5-carboxylate => Hydroxyproline. Hydroxyproline + NAD+ <=> L-1-Pyrroline-3-hydroxy-5-carboxylate + NADH + H+ (R03291, EC 1.5.1.2). Catalysed by pyrroline-5-carboxylate reductase: proC.
L-1-Pyrroline-3-hydroxy-5-carboxylate => Hydroxyproline. Hydroxyproline + NADP+ <=> L-1-Pyrroline-3-hydroxy-5-carboxylate + NADPH + H+ (R03293, EC 1.5.1.2). Catalysed by pyrroline-5-carboxylate reductase: proC.
L-4-Hydroxyglutamate semialdehyde => L-erythro-4-Hydroxyglutamate. L-erythro-4-Hydroxyglutamate + NADH + H+ <=> L-4-Hydroxyglutamate semialdehyde + NAD+ + H2O (R05051, EC 1.2.1.88). Catalysed by RHH-type transcriptional regulator, proline utilization regulon repressor / proline dehydrogenase / delta 1-pyrroline-5-carboxylate dehydrogenase: pruA.
L-1-Pyrroline-3-hydroxy-5-carboxylate => L-erythro-4-Hydroxyglutamate. L-1-Pyrroline-3-hydroxy-5-carboxylate + NAD+ + 2 H2O <=> L-erythro-4-Hydroxyglutamate + NADH + H+ (R04444, EC 1.2.1.88). Catalysed by RHH-type transcriptional regulator, proline utilization regulon repressor / proline dehydrogenase / delta 1-pyrroline-5-carboxylate dehydrogenase: pruA.
L-1-Pyrroline-3-hydroxy-5-carboxylate => L-erythro-4-Hydroxyglutamate. L-1-Pyrroline-3-hydroxy-5-carboxylate + NADP+ + 2 H2O <=> L-erythro-4-Hydroxyglutamate + NADPH + H+ (R04445, EC 1.2.1.88). Catalysed by RHH-type transcriptional regulator, proline utilization regulon repressor / proline dehydrogenase / delta 1-pyrroline-5-carboxylate dehydrogenase: pruA.
cis-3-Hydroxy-L-proline => 1-Pyrroline-2-carboxylate. cis-3-Hydroxy-L-proline <=> 1-Pyrroline-2-carboxylate + H2O (R11625, EC 4.2.1.171). Catalysed by cis-L-3-hydroxyproline dehydratase: QJS52_21450.

Other genes on the map
speB (QJS52_16030): guanidinobutyrase / D-arginase [K25365; EC 3.5.3.7, 3.5.3.10]

Modules complete in this genome
Proline biosynthesis, glutamate => proline (M00015)
Proline degradation, proline => glutamate (M00970)
